Organism: Populus trichocarpa
Source: MapMan bin assignment (PLAZA 5.0)

Genes assigned to this bin (1):
- LOC7484773 (phosphatidylinositol 3-kinase, root isoform)

MapMan bin: Multi-process regulation > phosphatidylinositol and inositol phosphate system > biosynthesis > phosphatidylinositol kinase activities > phosphatidylinositol 3-kinase (VPS34)
Identifier: 27.5.1.4.1
Parent bin: Multi-process regulation > phosphatidylinositol and inositol phosphate system > biosynthesis > phosphatidylinositol kinase activities
